DNA damage response > base excision repair (BER) > apurinic/apyrimidinic (AP) endonuclease activities
Chenopodium quinoa, MapMan bin assignment (PLAZA 5.0)

Identifier: 14.5.10
Parent bin: DNA damage response > base excision repair (BER)
Child terms with annotated genes: DNA damage response > base excision repair (BER) > apurinic/apyrimidinic (AP) endonuclease activities > AP-endonuclease (APE1) (2); DNA damage response > base excision repair (BER) > apurinic/apyrimidinic (AP) endonuclease activities > AP-endonuclease (APE2) (2); DNA damage response > base excision repair (BER) > apurinic/apyrimidinic (AP) endonuclease activities > AP-endonuclease (ARP) (2)

DNA damage response > base excision repair (BER) > apurinic/apyrimidinic (AP) endonuclease activities > AP-endonuclease (APE1) (2):
- LOC110726828 (DNA-(apurinic or apyrimidinic site) lyase-like)
- LOC110687881 (DNA-(apurinic or apyrimidinic site) lyase-like)

DNA damage response > base excision repair (BER) > apurinic/apyrimidinic (AP) endonuclease activities > AP-endonuclease (APE2) (2):
LOC110694701 LOC110724742

DNA damage response > base excision repair (BER) > apurinic/apyrimidinic (AP) endonuclease activities > AP-endonuclease (ARP) (2):
AUR62024530 AUR62026122
